L-cysteine biosynthesis in Zhongshania antarctica

Class: Amino-acid biosynthesis. Proteins placed by automatic annotation (unreviewed entries).

Sub-pathway: L-cysteine from L-serine
Step 1 of 2: serine O-acetyltransferase (EC 2.3.1.30). Genes: HNQ57_002877 (A0A840R6U5), HNQ57_002501 (A0A840R751)
  L-serine + acetyl-CoA = O-acetyl-L-serine + CoA [RHEA:24560]
Step 2 of 2: cysteine synthase (EC 2.5.1.47). Genes: HNQ57_001546 (A0A840R3B8), HNQ57_001655 (A0A840R4D2)
  O-acetyl-L-serine + hydrogen sulfide = L-cysteine + acetate [RHEA:14829]
